One subsystem of EMBL GEMs Prochlorococcus marinus subsp marinus str CCMP1375 CCMP1375 SS120, a genome-scale metabolic model of Prochlorococcus marinus subsp marinus str CCMP1375 CCMP1375 SS120: 17 reactions and 22 genes.
The model file names no subsystems; reactions are grouped by the subsystem or pathway that their identifiers have in BiGG, VMH, KEGG or MetaCyc, so a group may be only a fragment of its pathway.

1. 3-deoxy-D-arabino-heptulosonate 7-phosphate synthetase, EC 2.5.1.54
   D-Erythrose 4-phosphate + H2O + Phosphoenolpyruvate -> 2-Dehydro-3-deoxy-D-arabino-heptonate 7-phosphate + Phosphate  (cytosol)
   Genes: NP_876256.1

2. 3-dehydroquinate synthase, EC 4.2.3.4
   2-Dehydro-3-deoxy-D-arabino-heptonate 7-phosphate -> 3-Dehydroquinate + Phosphate  (cytosol)
   Genes: NP_875401.1

3. 3-dehydroquinate dehydratase, irreversible, EC 4.2.1.10
   3-Dehydroquinate -> 3-Dehydroshikimate + H2O  (cytosol)
   Genes: NP_874629.1 or NP_874778.1

4. Shikimate dehydrogenase, EC 1.1.1.282
   3-Dehydroshikimate + H+ + NADPH <-> NADP+ + Shikimate  (cytosol)
   Genes: NP_876263.1

5. Shikimate kinase, EC 2.7.1.71
   ATP + Shikimate -> ADP + H+ + Shikimate 5-phosphate  (cytosol)
   Genes: NP_874522.1

6. 3-phosphoshikimate 1-carboxyvinyltransferase, EC 2.5.1.19
   Phosphoenolpyruvate + Shikimate 5-phosphate <-> 5-O-(1-Carboxyvinyl)-3-phosphoshikimate + Phosphate  (cytosol)
   Genes: NP_875440.1

7. Chorismate synthase, EC 4.2.3.5
   5-O-(1-Carboxyvinyl)-3-phosphoshikimate -> Chorismate + Phosphate  (cytosol)
   Genes: NP_874647.1

8. Anthranilate synthase, EC 4.1.3.27
   Chorismate + L-Glutamine -> Anthranilate + L-Glutamate + H+ + Pyruvate  (cytosol)
   Genes: NP_874603.1 or (NP_874603.1 and NP_876123.1)

9. Anthranilate phosphoribosyltransferase, EC 2.4.2.18
   Anthranilate + 5-Phospho-alpha-D-ribose 1-diphosphate -> Diphosphate + N-(5-Phospho-D-ribosyl)anthranilate  (cytosol)
   Genes: NP_874603.1 or NP_875136.1 or NP_876250.1

10. Phosphoribosylanthranilate isomerase (irreversible), EC 5.3.1.24
   N-(5-Phospho-D-ribosyl)anthranilate -> 1-(2-Carboxyphenylamino)-1-deoxy-D-ribulose 5-phosphate  (cytosol)
   Genes: NP_874931.1

11. Indole-3-glycerol-phosphate synthase, EC 4.1.1.48
   1-(2-Carboxyphenylamino)-1-deoxy-D-ribulose 5-phosphate + H+ -> C'-(3-Indolyl)-glycerol 3-phosphate + CO2 + H2O  (cytosol)
   Genes: NP_875762.1

12. Tryptophan synthase (indoleglycerol phosphate), EC 4.2.1.20
   C'-(3-Indolyl)-glycerol 3-phosphate + L-Serine -> Glyceraldehyde 3-phosphate + H2O + L-Tryptophan  (cytosol)
   Genes: NP_874582.1 and NP_874967.1

13. Phenylalanine transaminase, EC 2.6.1.9
   2-Oxoglutarate + L-Phenylalanine <-> L-Glutamate + Phenylpyruvate  (cytosol)
   Genes: NP_875410.1 or NP_875532.1 or NP_876046.1

14. Tyrosine transaminase, EC 2.6.1.1, 2.6.1.5, 2.6.1.57
   2-Oxoglutarate + L-Tyrosine <-> 3-(4-Hydroxyphenyl)pyruvate + L-Glutamate  (cytosol)
   Genes: NP_875410.1 or NP_875532.1 or NP_876046.1

15. Chorismate mutase, EC 5.4.99.5
   Chorismate -> Prephenate  (cytosol)
   Genes: NP_875688.1

16. Prephenate dehydrogenase, EC 1.3.1.12
   NAD+ + Prephenate -> 3-(4-Hydroxyphenyl)pyruvate + CO2 + NADH  (cytosol)
   Genes: NP_876110.1

17. Prephenate dehydratase, EC 4.2.1.91
   H+ + Prephenate -> CO2 + H2O + Phenylpyruvate  (cytosol)
   Genes: NP_876051.1

Subsystem: Tyrosine, Tryptophan, and Phenylalanine Metabolism